Heme O biosynthesis in Saccharothrix espanaensis DSM 44229

Class: Porphyrin-containing compound metabolism. Proteins placed by automatic annotation (unreviewed entries).

Sub-pathway: heme O from protoheme
Step 1 of 1: heme o synthase (EC 2.5.1.141). Genes: ctaB2 (BN6_62590, K0K7H8)
  heme b + (2E,6E)-farnesyl diphosphate + H2O = Fe(II)-heme o + diphosphate [RHEA:28070]
